Organism: Erigeron canadensis
Source: MapMan bin assignment (PLAZA 5.0)

Component (3):
ECA234G2409, ECA248G2090, ECA246G4314

Component (1):
ECA234G2409

Component (4):
ECA232G0705, ECA232G0762, ECA240G0913, ECA232G1211

MapMan bin: External stimuli response > pathogen > effector-triggered immunity (ETI) network > EDS1-PAD4/SAG101 signalling heterodimers
Identifier: 26.9.2.4
Parent bin: External stimuli response > pathogen > effector-triggered immunity (ETI) network
Child terms with annotated genes: External stimuli response > pathogen > effector-triggered immunity (ETI) network > EDS1-PAD4/SAG101 signalling heterodimers > component EDS1 (3); External stimuli response > pathogen > effector-triggered immunity (ETI) network > EDS1-PAD4/SAG101 signalling heterodimers > component PAD4 (1); External stimuli response > pathogen > effector-triggered immunity (ETI) network > EDS1-PAD4/SAG101 signalling heterodimers > component SAG101 (4)
